Pathway: Carbon fixation in photosynthetic organisms - Telmatocola sphagniphila
KEGG pathway tsph00710
Organism: Telmatocola sphagniphila (Prokaryotes > Bacteria > Planctomycetota > Telmatocola)
Projected from a reference pathway through KEGG orthologs, so not all of it need apply to this organism.
Class: Metabolism > Energy metabolism

Reductive pentose phosphate cycle (Calvin cycle) (module M00165, partly present)
Step 1: CO2 + D-Ribulose 1,5-bisphosphate => 3-Phospho-D-glycerate. Reaction R00024. No gene is listed for this step.
Step 2: 3-Phospho-D-glycerate => 3-Phospho-D-glyceroyl phosphate. ATP + 3-Phospho-D-glycerate <=> ADP + 3-Phospho-D-glyceroyl phosphate (R01512, EC 2.7.2.3). Catalysed by phosphoglycerate kinase: KIH39_00680.
Step 3: 3-Phospho-D-glyceroyl phosphate => D-Glyceraldehyde 3-phosphate. D-Glyceraldehyde 3-phosphate + Orthophosphate + NAD+ <=> 3-Phospho-D-glyceroyl phosphate + NADH + H+ (R01061, EC 1.2.1.12). Catalysed by glyceraldehyde 3-phosphate dehydrogenase (phosphorylating): gap (KIH39_00685).
Step 4: D-Glyceraldehyde 3-phosphate <=> Glycerone phosphate (R01015, EC 5.3.1.1). Catalysed by triosephosphate isomerase (TIM): tpiA (KIH39_11120).
Step 5: D-Glyceraldehyde 3-phosphate + Glycerone phosphate => D-Fructose 1,6-bisphosphate. D-Fructose 1,6-bisphosphate <=> Glycerone phosphate + D-Glyceraldehyde 3-phosphate (R01068, EC 4.1.2.13). Catalysed by fructose-bisphosphate aldolase, class I: KIH39_14050, KIH39_09235; fructose-bisphosphate aldolase, class II: fba (KIH39_07020).
Step 6: D-Fructose 1,6-bisphosphate => D-Fructose 6-phosphate. Reaction R00762. No gene is listed for this step.
Step 7: D-Fructose 6-phosphate + D-Glyceraldehyde 3-phosphate <=> D-Erythrose 4-phosphate + D-Xylulose 5-phosphate (R01067, EC 2.2.1.1). Catalysed by transketolase: tkt (KIH39_21480), KIH39_24660, KIH39_24665.
Step 8: D-Erythrose 4-phosphate + Glycerone phosphate => Sedoheptulose 1,7-bisphosphate. Sedoheptulose 1,7-bisphosphate <=> Glycerone phosphate + D-Erythrose 4-phosphate (R01829, EC 4.1.2.13). Catalysed by fructose-bisphosphate aldolase, class I: KIH39_14050, KIH39_09235; fructose-bisphosphate aldolase, class II: fba.
Step 9: From the product of step 7: D-Erythrose 4-phosphate + D-Fructose 6-phosphate => Sedoheptulose 7-phosphate + D-Glyceraldehyde 3-phosphate. Sedoheptulose 7-phosphate + D-Glyceraldehyde 3-phosphate <=> D-Erythrose 4-phosphate + D-Fructose 6-phosphate (R08575, EC 2.2.1.2). Catalysed by transaldolase: tal (KIH39_23930).
Step 10: From the product of step 8: Sedoheptulose 1,7-bisphosphate => Sedoheptulose 7-phosphate. Reaction R01845. No gene is listed for this step.
Step 11: Sedoheptulose 7-phosphate + D-Glyceraldehyde 3-phosphate <=> D-Ribose 5-phosphate + D-Xylulose 5-phosphate (R01641, EC 2.2.1.1). Catalysed by transketolase: tkt, KIH39_24660, KIH39_24665.
Step 12: D-Ribose 5-phosphate <=> D-Ribulose 5-phosphate (R01056, EC 5.3.1.6). Catalysed by ribose 5-phosphate isomerase B: KIH39_09295, rpiB (KIH39_10060), rpiB (KIH39_10515).
Step 13: From the product of step 11: D-Xylulose 5-phosphate => D-Ribulose 5-phosphate. D-Ribulose 5-phosphate <=> D-Xylulose 5-phosphate (R01529, EC 5.1.3.1). Catalysed by ribulose-phosphate 3-epimerase: rpe (KIH39_05260).
Step 14: D-Ribulose 5-phosphate => D-Ribulose 1,5-bisphosphate. Reaction R01523. No gene is listed for this step.

Further reactions
- Oxaloacetate => (S)-Malate. (S)-Malate + NAD+ <=> Oxaloacetate + NADH + H+ (R00342, EC 1.1.1.37). Catalysed by malate dehydrogenase: KIH39_00690.
- Pyruvate => Phosphoenolpyruvate. ATP + Pyruvate + Orthophosphate <=> AMP + Phosphoenolpyruvate + Diphosphate (R00206, EC 2.7.9.1). Catalysed by pyruvate, orthophosphate dikinase: ppdK (KIH39_03550).
- Oxaloacetate => Phosphoenolpyruvate. ATP + Oxaloacetate <=> ADP + Phosphoenolpyruvate + CO2 (R00341, EC 4.1.1.49). Catalysed by phosphoenolpyruvate carboxykinase (ATP): pckA (KIH39_02645).
